# Aminoacyl-tRNA biosynthesis - Fusobacterium vincentii 3_1_36A2
KEGG pathway fnc00970
Organism: Fusobacterium vincentii 3_1_36A2 (Prokaryotes > Bacteria > Fusobacteriota > Fusobacterium)
Derived from the reference map by orthology, which does not show that the pathway is active here.
Class: Genetic Information Processing > Translation

[Reactions]
  L-Tyrosine => L-Tyrosyl-tRNA(Tyr). ATP + L-Tyrosine + tRNA(Tyr) <=> AMP + Diphosphate + L-Tyrosyl-tRNA(Tyr) (R02918, EC 6.1.1.1). Catalysed by tyrosyl-tRNA synthetase: HMPREF0946_01910.
  L-Alanine => L-Alanyl-tRNA. ATP + L-Alanine + tRNA(Ala) <=> AMP + Diphosphate + L-Alanyl-tRNA (R03038, EC 6.1.1.7). Catalysed by alanyl-tRNA synthetase: HMPREF0946_00182, HMPREF0946_00076.
  L-Arginine => L-Arginyl-tRNA(Arg). ATP + L-Arginine + tRNA(Arg) <=> AMP + Diphosphate + L-Arginyl-tRNA(Arg) (R03646, EC 6.1.1.19). Catalysed by arginyl-tRNA synthetase: HMPREF0946_00058.
  L-Asparagine => L-Asparaginyl-tRNA(Asn). ATP + L-Asparagine + tRNA(Asn) <=> AMP + Diphosphate + L-Asparaginyl-tRNA(Asn) (R03648, EC 6.1.1.22). Catalysed by asparaginyl-tRNA synthetase: HMPREF0946_01897.
  L-Asparaginyl-tRNA(Asn) => L-Aspartyl-tRNA(Asn). L-Asparaginyl-tRNA(Asn) + L-Glutamate + Orthophosphate + ADP <=> L-Aspartyl-tRNA(Asn) + L-Glutamine + ATP + H2O (R04212, EC 6.3.5.6). Catalysed by aspartyl-tRNA(Asn)/glutamyl-tRNA(Gln) amidotransferase subunit A: HMPREF0946_00239; aspartyl-tRNA(Asn)/glutamyl-tRNA(Gln) amidotransferase subunit B: HMPREF0946_00238; aspartyl-tRNA(Asn)/glutamyl-tRNA(Gln) amidotransferase subunit C: HMPREF0946_00240.
  L-Cysteine => L-Cysteinyl-tRNA(Cys). ATP + L-Cysteine + tRNA(Cys) <=> AMP + Diphosphate + L-Cysteinyl-tRNA(Cys) (R03650, EC 6.1.1.16). Catalysed by cysteinyl-tRNA synthetase: HMPREF0946_01730; cysteinyl-tRNA synthetase, unknown class: HMPREF0946_00051, HMPREF0946_00858.
  Glutaminyl-tRNA => L-Glutamyl-tRNA(Gln). Glutaminyl-tRNA + L-Glutamate + Orthophosphate + ADP <=> L-Glutamyl-tRNA(Gln) + L-Glutamine + ATP + H2O (R03905, EC 6.3.5.7). Catalysed by aspartyl-tRNA(Asn)/glutamyl-tRNA(Gln) amidotransferase subunit A: HMPREF0946_00239; aspartyl-tRNA(Asn)/glutamyl-tRNA(Gln) amidotransferase subunit B: HMPREF0946_00238; aspartyl-tRNA(Asn)/glutamyl-tRNA(Gln) amidotransferase subunit C: HMPREF0946_00240.
  Glycine => Glycyl-tRNA(Gly). ATP + Glycine + tRNA(Gly) <=> AMP + Diphosphate + Glycyl-tRNA(Gly) (R03654, EC 6.1.1.14). Catalysed by glycyl-tRNA synthetase alpha chain: HMPREF0946_01813; glycyl-tRNA synthetase beta chain: HMPREF0946_01812.
  L-Histidine => L-Histidyl-tRNA(His). ATP + L-Histidine + tRNA(His) <=> AMP + Diphosphate + L-Histidyl-tRNA(His) (R03655, EC 6.1.1.21). Catalysed by histidyl-tRNA synthetase: HMPREF0946_01016.
  L-Isoleucine => L-Isoleucyl-tRNA(Ile). ATP + L-Isoleucine + tRNA(Ile) <=> AMP + Diphosphate + L-Isoleucyl-tRNA(Ile) (R03656, EC 6.1.1.5). Catalysed by isoleucyl-tRNA synthetase: HMPREF0946_01815.
  L-Leucine => L-Leucyl-tRNA. ATP + L-Leucine + tRNA(Leu) <=> AMP + Diphosphate + L-Leucyl-tRNA (R03657, EC 6.1.1.4). Catalysed by leucyl-tRNA synthetase: HMPREF0946_01200.
  L-Lysine => L-Lysyl-tRNA. ATP + L-Lysine + tRNA(Lys) <=> AMP + Diphosphate + L-Lysyl-tRNA (R03658, EC 6.1.1.6). Catalysed by lysyl-tRNA synthetase, class II: HMPREF0946_00023.
  L-Methionine => L-Methionyl-tRNA. ATP + L-Methionine + tRNA(Met) <=> AMP + Diphosphate + L-Methionyl-tRNA (R03659, EC 6.1.1.10). Catalysed by methionyl-tRNA synthetase: HMPREF0946_00721.
  L-Methionyl-tRNA + 10-Formyltetrahydrofolate <=> Tetrahydrofolate + N-Formylmethionyl-tRNA (R03940, EC 2.1.2.9). Catalysed by methionyl-tRNA formyltransferase: HMPREF0946_01179.
  L-Phenylalanine => L-Phenylalanyl-tRNA(Phe). ATP + L-Phenylalanine + tRNA(Phe) <=> AMP + Diphosphate + L-Phenylalanyl-tRNA(Phe) (R03660, EC 6.1.1.20). Catalysed by phenylalanyl-tRNA synthetase alpha chain: HMPREF0946_01856; phenylalanyl-tRNA synthetase beta chain: HMPREF0946_01855.
  L-Proline => L-Prolyl-tRNA(Pro). ATP + L-Proline + tRNA(Pro) <=> AMP + Diphosphate + L-Prolyl-tRNA(Pro) (R03661, EC 6.1.1.15). Catalysed by prolyl-tRNA synthetase: HMPREF0946_01270.
  L-Serine => L-Seryl-tRNA(Ser). ATP + L-Serine + tRNA(Ser) <=> AMP + Diphosphate + L-Seryl-tRNA(Ser) (R03662, EC 6.1.1.11). Catalysed by seryl-tRNA synthetase: HMPREF0946_01398.
  L-Threonine => L-Threonyl-tRNA(Thr). ATP + L-Threonine + tRNA(Thr) <=> AMP + Diphosphate + L-Threonyl-tRNA(Thr) (R03663, EC 6.1.1.3). Catalysed by threonyl-tRNA synthetase: HMPREF0946_00136.
  L-Tryptophan => L-Tryptophanyl-tRNA(Trp). ATP + L-Tryptophan + tRNA(Trp) <=> AMP + Diphosphate + L-Tryptophanyl-tRNA(Trp) (R03664, EC 6.1.1.2). Catalysed by tryptophanyl-tRNA synthetase: HMPREF0946_01980.
  L-Valine => L-Valyl-tRNA(Val). ATP + L-Valine + tRNA(Val) <=> AMP + Diphosphate + L-Valyl-tRNA(Val) (R03665, EC 6.1.1.9). Catalysed by valyl-tRNA synthetase: HMPREF0946_02107.
  L-Aspartate => L-Aspartyl-tRNA(Asp). tRNA(Asp) + L-Aspartate + ATP <=> L-Aspartyl-tRNA(Asp) + Diphosphate + AMP (R05577, EC 6.1.1.12). Catalysed by aspartyl-tRNA synthetase: HMPREF0946_01015.
  L-Glutamate => L-Glutamyl-tRNA(Glu). tRNA(Glu) + L-Glutamate + ATP <=> L-Glutamyl-tRNA(Glu) + Diphosphate + AMP (R05578, EC 6.1.1.17). Catalysed by glutamyl-tRNA synthetase: HMPREF0946_01981.
  L-Serine => L-Seryl-tRNA(Sec). ATP + L-Serine + tRNA(Sec) <=> AMP + Diphosphate + L-Seryl-tRNA(Sec) (R08218, EC 6.1.1.11). Catalysed by seryl-tRNA synthetase: HMPREF0946_01398.

[Other genes on the map]
  HMPREF0946_04044: tRNA-Ala [K14218]
  HMPREF0946_04012: tRNA-Ala [K14218]
  HMPREF0946_04026: tRNA-Arg [K14219]
  HMPREF0946_04034: tRNA-Arg [K14219]
  HMPREF0946_04037: tRNA-Arg [K14219]
  HMPREF0946_04035: tRNA-Arg [K14219]
  HMPREF0946_04033: tRNA-Asn [K14220]
  HMPREF0946_04043: tRNA-Asn [K14220]
  HMPREF0946_04001: tRNA-Asp [K14221]
  HMPREF0946_04008: tRNA-Asp [K14221]
  HMPREF0946_04032: tRNA-Asp [K14221]
  HMPREF0946_04003: tRNA-Cys [K14222]
  HMPREF0946_04015: tRNA-Gln [K14223]
  HMPREF0946_04021: tRNA-Gln [K14223]
  HMPREF0946_04041: tRNA-Glu [K14224]
  HMPREF0946_04028: tRNA-Glu [K14224]
  HMPREF0946_04006: tRNA-Glu [K14224]
  HMPREF0946_04004: tRNA-Gly [K14225]
  HMPREF0946_04017: tRNA-Gly [K14225]
  HMPREF0946_04024: tRNA-Gly [K14225]
  HMPREF0946_04011: tRNA-Gly [K14225]
  HMPREF0946_04018: tRNA-His [K14226]
  HMPREF0946_04045: tRNA-Ile [K14227]
  HMPREF0946_04010: tRNA-Leu [K14228]
  HMPREF0946_04020: tRNA-Leu [K14228]
  HMPREF0946_04022: tRNA-Leu [K14228]
  HMPREF0946_04036: tRNA-Leu [K14228]
  HMPREF0946_04005: tRNA-Lys [K14229]
  HMPREF0946_04019: tRNA-Lys [K14229]
  HMPREF0946_04025: tRNA-Lys [K14229]
  HMPREF0946_04013: tRNA-Met [K14230]
  HMPREF0946_04023: tRNA-Met [K14230]
  HMPREF0946_04027: tRNA-Met [K14230]
  HMPREF0946_04030: tRNA-Phe [K14231]
  HMPREF0946_04002: tRNA-Phe [K14231]
  HMPREF0946_04014: tRNA-Pro [K14232]
  HMPREF0946_04016: tRNA-Pro [K14232]
  HMPREF0946_04038: tRNA-Ser [K14233]
  HMPREF0946_04039: tRNA-Ser [K14233]
  HMPREF0946_04029: tRNA-Ser [K14233]
  HMPREF0946_04040: tRNA-Thr [K14234]
  HMPREF0946_04009: tRNA-Thr [K14234]
  HMPREF0946_04046: tRNA-Trp [K14235]
  HMPREF0946_04042: tRNA-Tyr [K14236]
  HMPREF0946_04007: tRNA-Val [K14237]
  HMPREF0946_04031: tRNA-Val [K14237]
  HMPREF0946_04000: tRNA-Val [K14237]
